A KEGG organism pathway
Organism: Pseudobacter ginsenosidimutans (Prokaryotes > Bacteria > Bacteroidota > Pseudobacter)
Derived from the reference map by orthology, which does not show that the pathway is active here.

Reaction sequence 1:
1. Chorismate => 3-[(1-Carboxyvinyl)oxy]benzoate. Chorismate <=> 3-[(1-Carboxyvinyl)oxy]benzoate + H2O (R10666, EC 4.2.1.151). Catalysed by chorismate dehydratase: FSB84_20045.
2. 3-[(1-Carboxyvinyl)oxy]benzoate => 6-Amino-6-deoxyfutalosine. S-Adenosyl-L-methionine + 3-[(1-Carboxyvinyl)oxy]benzoate + H2O <=> 6-Amino-6-deoxyfutalosine + L-Methionine + HCO3- (R10667, EC 2.5.1.120). Catalysed by aminodeoxyfutalosine synthase: mqnE (FSB84_27780).
3. 6-Amino-6-deoxyfutalosine => Futalosine. 6-Amino-6-deoxyfutalosine + H2O <=> Futalosine + Ammonia (R10695, EC 3.5.4.40). Catalysed by aminodeoxyfutalosine deaminase: FSB84_09085.
4. Futalosine => Dehypoxanthine futalosine. Futalosine + H2O <=> Dehypoxanthine futalosine + Hypoxanthine (R08587, EC 3.2.2.26). Catalysed by futalosine hydrolase: mqnB (FSB84_01780).
5. Dehypoxanthine futalosine => Cyclic dehypoxanthine futalosine. Dehypoxanthine futalosine + S-Adenosyl-L-methionine <=> Cyclic dehypoxanthine futalosine + 5'-Deoxyadenosine + L-Methionine (R08588, EC 1.21.98.1). Catalysed by cyclic dehypoxanthinyl futalosine synthase: mqnC (FSB84_06225).
6. Cyclic dehypoxanthine futalosine => 1,4-Dihydroxy-6-naphthoate. Cyclic dehypoxanthine futalosine <=> 1,4-Dihydroxy-6-naphthoate + Glycerone (R08589, EC 4.1.99.29). Catalysed by 5,8-dihydroxy-2-naphthoate synthase: FSB84_01785.

Further reactions:
  1,4-Dihydroxy-2-naphthoyl-CoA => 1,4-Dihydroxy-2-naphthoate. 1,4-Dihydroxy-2-naphthoyl-CoA + H2O <=> 1,4-Dihydroxy-2-naphthoate + CoA (R07262, EC 3.1.2.28). Catalysed by 1,4-dihydroxy-2-naphthoyl-CoA hydrolase: FSB84_26295.
  4-Hydroxybenzoate + all-trans-Polyprenyl diphosphate => 4-Hydroxy-3-polyprenylbenzoate. all-trans-Polyprenyl diphosphate + 4-Hydroxybenzoate <=> 4-Hydroxy-3-polyprenylbenzoate + Diphosphate (R05000, EC 2.5.1.39). Catalysed by 4-hydroxybenzoate polyprenyltransferase: FSB84_28435.
  2-Methoxy-6-all-trans-polyprenyl-1,4-benzoquinol => 5-Methoxy-2-methyl-3-(all-trans-polyprenyl)benzene-1,4-diol. S-Adenosyl-L-methionine + 2-Methoxy-6-all-trans-polyprenyl-1,4-benzoquinol <=> S-Adenosyl-L-homocysteine + 5-Methoxy-2-methyl-3-(all-trans-polyprenyl)benzene-1,4-diol (R09737, EC 2.1.1.201). Catalysed by demethylmenaquinone methyltransferase / 2-methoxy-6-polyprenyl-1,4-benzoquinol methylase: ubiE (FSB84_11110).
  Demethylmenaquinol => Menaquinol. Demethylmenaquinol + S-Adenosyl-L-methionine <=> Menaquinol + S-Adenosyl-L-homocysteine (R09736, EC 2.1.1.163). Catalysed by demethylmenaquinone methyltransferase / 2-methoxy-6-polyprenyl-1,4-benzoquinol methylase: ubiE.
  4-Hydroxy-3-polyprenylbenzoate => 2-Polyprenylphenol. 2-Polyprenylphenol + CO2 <=> 4-Hydroxy-3-polyprenylbenzoate (R04985, EC 4.1.1.98). Catalysed by 4-hydroxy-3-polyprenylbenzoate decarboxylase: FSB84_25555; flavin prenyltransferase: FSB84_28920.
  Phylloquinone => Phylloquinol. Phylloquinone + NADH + H+ <=> Phylloquinol + NAD+ (R03816, EC 1.6.5.2). Catalysed by NAD(P)H dehydrogenase (quinone): FSB84_17330.
  Menaquinone => Menaquinol. Menaquinone + H+ + NADH <=> Menaquinol + NAD+ (R02964, EC 1.6.5.2). Catalysed by NAD(P)H dehydrogenase (quinone): FSB84_17330.
  3-(4-Hydroxyphenyl)pyruvate => Homogentisate. 3-(4-Hydroxyphenyl)pyruvate + Oxygen <=> Homogentisate + CO2 (R02521, EC 1.13.11.27). Catalysed by 4-hydroxyphenylpyruvate dioxygenase: hppD (FSB84_22300).
  2-Polyprenyl-6-methoxy-1,4-benzoquinone + S-Adenosyl-L-methionine <=> 2-Polyprenyl-3-methyl-6-methoxy-1,4-benzoquinone + S-Adenosyl-L-homocysteine (R08774). Catalysed by demethylmenaquinone methyltransferase / 2-methoxy-6-polyprenyl-1,4-benzoquinol methylase: ubiE.

Name of this pathway: Ubiquinone and other terpenoid-quinone biosynthesis - Pseudobacter ginsenosidimutans
KEGG pathway pgo00130
Class: Metabolism > Metabolism of cofactors and vitamins

Ubiquinone (UQ), also called coenzyme Q, and plastoquinone (PQ) are electron carriers in oxidative phosphorylation and photosynthesis, respectively. The quinoid nucleus of ubiquinone is derived from the shikimate pathway; 4-hydroxybenzoate is directly formed from chorismate in bacteria, while it can be formed from either chorismate or tyrosine in yeast. The following biosynthesis of terpenoid moiety involves reactions of prenylation, decarboxylation, and three hydroxylations alternating with three methylations. The order of these reactions are somewhat different between bacteria and yeast. Phylloquinone (vitamin K1), menaquinone (vitamin K2), and tocopherol (vitamin E) are fat-soluble vitamins. Phylloquinone is a compound present in all photosynthetic plants serving as a cofactor for photosystem I-mediated electron transport. Menaquinone is an obligatory component of the electron-transfer pathway in bacteria.

Modules complete in this genome:
  Menaquinone biosynthesis, futalosine pathway (M00930)
